Organism: Sediminicurvatus halobius. Proteins placed by automatic annotation (unreviewed entries).

Sub-pathway: (S)-ureidoglycolate from allantoate (aminidohydrolase route)
Step 1 of 1: allantoicase (EC 3.5.3.4). Genes: alc (DEM34_12750, A0A2U2MZW1)
  allantoate + H2O = (S)-ureidoglycolate + urea [RHEA:11016]

Not placed at a step:
Member: ureidoglycolate lyase (EC 4.3.2.3). Genes: allA (DEM34_12755, A0A2U2MZV8)
  (S)-ureidoglycolate = urea + glyoxylate [RHEA:11304]

Pathway: (S)-allantoin degradation (nitrogen metabolism) in Sediminicurvatus halobius.
